EMBL GEMs Pilibacter termitis ATCC BAA 1030, a genome-scale metabolic model of Pilibacter termitis ATCC BAA 1030: subsystems with one or two reactions
The model file names no subsystems; reactions are grouped by the subsystem or pathway that their identifiers have in BiGG, VMH, KEGG or MetaCyc, so a group may be only a fragment of its pathway.

Vitamins & Cofactor Biosynthesis
- Acyl carrier protein + H2O -> Apoprotein + H+ + Pantetheine 4'-phosphate in the cytosol. [acyl-carrier-protein] phosphodiesterase (EC 3.1.4.14), encoded by WP_078808092.1.

Pyruvate Met
- Acetyl phosphate + H2O -> Acetate + H+ + Phosphate in the cytosol. Acylphosphatase (2) (EC 3.6.1.7), encoded by WP_078808360.1.

Nucleotides
- DAMP + DATP <-> 2 DADP in the cytosol. Adenylate kinase (d form), encoded by WP_078807748.1.

Murein Recycling
- Two linked disacharide tetrapeptide murein units (uncrosslinked, middle of chain) -> 2 N-Acetyl-D-glucosamine(anhydrous)N-Acetylmuramyl-tetrapeptide in the periplasm. Murein lytic transglycosylase (murein4p4p) (periplasm), no gene assigned.
- N-Acetyl-D-glucosamine(anhydrous)N-Acetylmuramyl-tetrapeptide + H2O -> L-alanine-D-glutamate-meso-2,6-diaminoheptanedioate-D-alanine + N-Acetyl-D-glucosamine(anhydrous)N-Acetylmuramic acid in the periplasm. N-Acetyl-D-glucosamine(anhydrous)N-Acetylmuramyl-tetrapeptide amidase (periplasm), no gene assigned.

Purine metabolism (De novo)
- 5-amino-1-(5-phospho-D-ribosyl)imidazole + ATP + CO2 + H2O -> 5-amino-1-(5-phospho-D-ribosyl)imidazole-4-carboxylate + ADP + 2 H+ + Phosphate in the cytosol. Phosphoribosylaminoimidazole carboxylase  ATP dependent, encoded by WP_078807489.1 and WP_078807490.1.

Glycerolipid metabolism
- D-Glyceraldehyde + H+ + NADPH -> Glycerol + NADP+ in the cytosol. Alcohol dehydrogenase  glycerol  NADP (EC 1.1.1.72), encoded by WP_078807163.1.
- ATP + Dihydroxyacetone -> ADP + Dihydroxyacetone phosphate + H+ in the cytosol. Dihydroxyacetone kinase (EC 2.7.1.29), encoded by WP_078807590.1.

Purine metabolism
- Allantoin [extracellular space] + H+ [extracellular space] <-> Allantoin [cytosol] + H+ [cytosol]. Allantoin transport in via proton symport, no gene assigned.
- ATP + IDP -> ADP + ITP in the cytosol. Nucleoside diphosphate kinase  ATPIDP (EC 2.7.4.6), encoded by WP_078806599.1.

Ubiquinone Biosynthesis
- 2-Demethylmenaquinone 8 + S-Adenosyl-L-methionine + H+ -> S-Adenosyl-L-homocysteine + Menaquinol 8 in the cytosol. S-adenosylmethione:2-demthylmenaquinone methyltransferase (menaquinone 8), no gene assigned.

Phenylalanine, tyrosine and tryptophan biosynthesis
- Chorismate + Ammonium -> Anthranilate + H+ + H2O + Pyruvate in the cytosol. Anthranilate synthase 2 (EC 4.1.3.27), encoded by WP_078808054.1 and WP_078808055.1.

ARG transport
- Ornithine [cytosol] + L-Arginine [extracellular space] <-> L-Arginine [cytosol] + Ornithine [extracellular space]. Arginine/ornithine antiporter, encoded by WP_078806505.1.

Alternate Carbon and Nitrogen source, Amines and Polyamines Metabolism
- H2O + Choline sulfate -> Choline + H+ + Sulfate in the cytosol. CHOLINE-SULFATASE-RXN (EC 3.1.6.6), encoded by WP_078806031.1.

Membrane bioenergetics
- 2 H+ [cytosol] + 0.5 O2 [cytosol] + Menaquinol 7 [cytosol] -> H2O [cytosol] + 2 H+ [extracellular space] + Menaquinone 7 [cytosol]. Menaquinol oxidase  71 protons, encoded by WP_078807002.1 and WP_078807003.1.
- H+ + NADH + Menaquinone 7 -> NAD+ + Menaquinol 7 in the cytosol. NADH dehydrogenase  Menaquinone 7  no proton, encoded by WP_078807207.1.

Polyprenyl Metabolism
- Farnesyl diphosphate + 7 Isopentenyl diphosphate -> 7 Diphosphate + All trans Decaprenyl diphosphate in the cytosol. Decaprenyl synthase (EC 2.5.1.91), no gene assigned.
- Isopentenyl diphosphate + All trans Decaprenyl diphosphate -> Diphosphate + Undecaprenyl diphosphate in the cytosol. Undecaprenyl-diphosphate synthase, encoded by WP_078807267.1.

Fatty acid synthesis
- 3 H+ + Malonyl-[acyl-carrier protein] + 2 NADPH + Octadecanoyl-ACP (n-C18:0ACP) -> Acyl carrier protein + CO2 + H2O + 2 NADP+ + Eicosanoyl-ACP (n-C20:0) in the cytosol. Fatty acid biosynthesis (n-C20:0), no gene assigned.

Glycine, serine and threonine metabolism
- Glycine + H+ + Lipoylprotein -> CO2 + S Aminomethyldihydrolipoylprotein in the cytosol. Glycine-cleavage complex (EC 1.4.4.2), no gene assigned.

One carbon pool by folate
- 5,6,7,8-Tetrahydrofolate + S Aminomethyldihydrolipoylprotein -> 5,10-Methylenetetrahydrofolate + Ammonium + Dihydrolipolprotein in the cytosol. Glycine cleavage complex (EC 2.1.2.10), no gene assigned.

Xylan Metabolism
- H2O + Xylan (4 backbone units, 1 glcur side chain) <-> D-Glucuronate + Xylotetraose in the cytosol. Alpha-glucuronidase, de-branching xylan, encoded by WP_078808312.1.
- 3 H2O + Xylotetraose <-> 4 D-Xylose in the cytosol. Exo-xylosidase, no gene assigned.

Glyoxylate Metabolism
- 2 Glyoxylate + H+ -> 2-Hydroxy-3-oxopropanoate + CO2 in the cytosol. Glyoxalate carboligase (EC 4.1.1.47), encoded by WP_078806573.1.
- ATP + (R)-Glycerate -> 3-Phospho-D-glycerate + ADP + H+ in the cytosol. Glycerate kinase (EC 2.7.1.31), encoded by WP_078806569.1.

Glyoxylate and dicarboxylate metabolism
- Glycolate + O2 -> Glyoxylate + Hydrogen peroxide in the cytosol. Glycolate oxidase (EC 1.1.3.15), no gene assigned.

Transport, Outer Membrane
- 4-Hydroxyphenylacetate [extracellular space] <-> 4-Hydroxyphenylacetate [periplasm]. 4-hydroxyphenylacetate transport via diffusion (extracellular to periplasm), encoded by WP_078806685.1.

Central Metabolism
- Butanoyl-CoA <-> Isobutyryl-CoA in the cytosol. Isobutyryl-CoA mutase (EC 5.4.99.13), no gene assigned.
- Myo-Inositol + NAD+ -> H+ + NADH + 2-Inosose in the cytosol. Inositol 2-dehydrogenase (EC 1.1.1.18), encoded by WP_078806308.1.

Nicotinate and nicotinamide metabolism
- H+ + Nicotinate + 5-Phospho-alpha-D-ribose 1-diphosphate -> Nicotinate D-ribonucleotide + Diphosphate in the cytosol. NAPRTase (EC 2.4.2.11), encoded by WP_078806793.1.

Biomass and maintenance functions
- ATP + H2O -> ADP + H+ + Phosphate in the cytosol. Nucleoside-triphosphatase (ATP) (EC 3.6.4.9), encoded by WP_078806973.1 or WP_078807407.1 or WP_078807895.1.
- ATP + H2O -> ADP + H+ + Phosphate in the cytosol. ATP maintenance requirement (EC 3.6.1.15, 3.6.1.3, 3.6.1.5), spontaneous (no gene).

Amino Acid Metabolism
- Glyceraldehyde 3-phosphate + L-Glutamine + Alpha-D-Ribose 5-phosphate -> L-Glutamate + H+ + 3 H2O + Phosphate + Pyridoxal 5'-phosphate in the cytosol. Pyridoxal-5-phosphate synthase, encoded by WP_078807086.1 and WP_078807088.1.
- N2-Acetyl-L-ornithine + L-Glutamate <-> N-Acetyl-L-glutamate + Ornithine in the cytosol. Ornithine transacetylase (EC 2.3.1.35), encoded by WP_078807120.1 or WP_078807137.1.

Folate biosynthesis
- Chorismate + Ammonium -> 4-amino-4-deoxychorismate + H2O in the cytosol. PABB (EC 2.6.1.85), no gene assigned.

Propanoate metabolism
- ATP + Bicarbonate + Propanoyl-CoA -> ADP + H+ + (S)-Methylmalonyl-CoA + Phosphate in the cytosol. Propionyl-CoA carboxylase (EC 6.4.1.3), no gene assigned.

CoA Biosynthesis
- D-4'-Phosphopantothenate + ATP + L-Cysteine -> N-((R)-4-Phosphopantothenoyl)-L-cysteine + AMP + H+ + Diphosphate in the cytosol. 4'-Phosphopantothenate:L-cysteine ligase (EC 6.3.2.5), encoded by WP_078806019.1.

Pyridoxine Metabolism
- 2 Hydrogen peroxide + Pyridoxamine -> 2 H2O + Ammonium + 0.5 O2 + Pyridoxal in the cytosol. Pyridoxal oxidase (EC 1.4.3.5), no gene assigned.

SUCC transport
- ATP [cytosol] + H2O [cytosol] + Succinate [extracellular space] -> ADP [cytosol] + H+ [cytosol] + Phosphate [cytosol] + Succinate [cytosol]. Succinate transport via ABC system, encoded by WP_078806056.1.

Phosphate and sulfur
- 4 H+ + 3 NADPH + Sulfite -> 3 H2O + Hydrogen sulfide + 3 NADP+ in the cytosol. Sulfite reductase  NADPH2 (EC 1.8.1.2), encoded by WP_078806442.1.

Lipopolysaccharide biosynthesis
- DTDP-L-rhamnose + NADP+ <-> DTDP-4-dehydro-6-deoxy-L-mannose + H+ + NADPH in the cytosol. DTDP-4-dehydrorhamnose reductase (EC 1.1.1.133), encoded by WP_078807630.1.

Cofactor and Prosthetic Group Metabolism
- Hydrogen peroxide + Reduced thioredoxin -> 2 H2O + Oxidized thioredoxin in the cytosol. Hydrogen peroxide reductase (thioredoxin) (EC 1.11.1.16), encoded by WP_078806220.1 and WP_078806974.1.

Glycine, serine, alanine, and threonine metabolism
- L-Allo-threonine -> Acetaldehyde + Glycine in the cytosol. L-allo-Threonine Aldolase (EC 4.1.2.5), encoded by WP_078808367.1.
- L-Threonine -> Acetaldehyde + Glycine in the cytosol. Threonine aldolase (EC 4.1.2.5), encoded by WP_078808367.1.

ATP-driven transport
- ATP [cytosol] + H2O [cytosol] + L-Threonine [extracellular space] -> ADP [cytosol] + H+ [cytosol] + Phosphate [cytosol] + L-Threonine [cytosol]. L-threonine transport via ABC system, encoded by WP_078807436.1 and WP_078807437.1 and WP_078807438.1 and WP_078807439.1 and WP_078807440.1.

Nucleotide interconversion
- DUMP + Reduced FMN + 5,10-Methylenetetrahydrofolate -> DTMP + FMN + 5,6,7,8-Tetrahydrofolate in the cytosol. TMDSf (EC 2.1.1.45), no gene assigned.

Thiamine metabolism
- H2O + Thiamin -> 4-Amino-5-hydroxymethyl-2-methylpyrimidine + 4-Methyl-5-(2-hydroxyethyl)-thiazole + H+ in the cytosol. Thiaminase (EC 3.5.99.2), encoded by WP_078806484.1.

Tryptophan metabolism
- 2-Oxoglutarate + L-Tryptophan <-> L-Glutamate + Indolepyruvate in the cytosol. Tryptophan transaminase (EC 2.6.1.27), encoded by WP_078807617.1.

Aminosugar metabolism
- H2O + UDP-N-acetyl-D-glucosamine -> N-Acetyl-D-mannosamine + H+ + UDP in the cytosol. UDP-N-acetyl-D-glucosamine 2-epimerase (Hydrolysis) (EC 5.1.3.7), encoded by WP_078807575.1.